# PIBF1
Organism: Homo sapiens
Evidence: text mining, prediction, high-throughput screens or automatic expansion of pathway diagrams; not curated as such by hand
Identifier: Q8WXW3
Protein name: Progesterone-induced-blocking factor 1

Text-mined or predicted regulation:
PGR (Progesterone receptor) induces transcription of PIBF1 [GEREDB; PMID 12171323]
Transcription factors without a cited paper, each regulates transcription of PIBF1: CDX2, DUX4 [ReMap, DoRothEA confidence D]; CEBPA, CTCF, FOXA1, GATA3, HNF4A, SPI1, STAT1 [PAZAR, DoRothEA confidence D]